One subsystem of EMBL GEMs Halomonas anticariensis FP35 DSM 16096, a genome-scale metabolic model of Halomonas anticariensis FP35 DSM 16096: 4 reactions and 1 gene.
The model file names no subsystems; reactions are grouped by the subsystem or pathway that their identifiers have in BiGG, VMH, KEGG or MetaCyc, so a group may be only a fragment of its pathway.

- ATP + CoA + 4 H+ + Benzoate → AMP + Diphosphate + Benzoyl-CoA in the cytosol. Benzoate CoA ligase (EC 6.2.1.25), encoded by WP_016417031.1.
- CoA + 4 H+ + O-Succinylbenzoyl-CoA ⇌ Succinyl-CoA + Benzoyl-CoA in the cytosol. Benzoylsuccinyl-CoA thiolase, no gene assigned.
- 4-Hydroxybenzoate + Succinyl-CoA ⇌ Succinate + 4 hydroxybenoyl CoA in the cytosol. Succinyl:4-hydroxybenzoate CoA transferase, no gene assigned.
- 4-Hydroxybenzoate + ATP + CoA → AMP + Diphosphate + 4 hydroxybenoyl CoA in the cytosol. 4-hydroxybenzoate--coenzyme A ligase (EC 6.2.1.27), encoded by WP_016417031.1.

Subsystem: Aromatic Compound degradation